Styrene degradation - Mycolicibacter minnesotensis
KEGG pathway mmin00643
Organism: Mycolicibacter minnesotensis (Prokaryotes > Bacteria > Actinomycetota > Mycolicibacter)
The steps and any description are KEGG's general ones. This genome's genes are matched to them by orthology.
Class: Metabolism > Xenobiotics biodegradation and metabolism

Reactions
  Homogentisate => 4-Maleylacetoacetate. Homogentisate + Oxygen <=> 4-Maleylacetoacetate (R02519, EC 1.13.11.5). Catalysed by homogentisate 1,2-dioxygenase: hmgA (MMIN_05550).
  Acrylamide => Acrylic acid. Acrylic acid + Ammonia <=> Acrylamide + H2O (R05551, EC 3.5.1.4). Catalysed by amidase: MMIN_03100, amiB2_1 (MMIN_19370), amiB2_2 (MMIN_21980), amiA2 (MMIN_31640).
  2-Phenylacetamide => Phenylacetic acid. 2-Phenylacetamide + H2O <=> Phenylacetic acid + Ammonia (R02540, EC 3.5.1.4). Catalysed by amidase: MMIN_03100, amiB2_1, amiB2_2, amiA2.
  Phenylacetonitrile => Phenylacetic acid. Phenylacetonitrile + 2 H2O <=> Phenylacetic acid + Ammonia (R07855, EC 3.5.5.1). Catalysed by nitrilase: MMIN_33770.
